KBase model GCF_001017435.1: Exchange and demand reactions
Organism: Caldimonas brevitalea
106 reactions.

Boundary reactions, extracellular space, leaves the system: Gly-Gln; Amylotriose; BET; Gly-Cys; L-Aspartate; D-Mannitol; L-methionine R-oxide; Sulfoacetate; hexanesulfonate; Gly-Met; Taurine; Cyanate; Spermidine; Maltohexaose; L-Cysteate; gly-asp-L; Vitamin B12; N-Acetyl-D-glucosamine; Fumarate; Gly-Phe; Ornithine; Thyminose; Glycerol-3-phosphate; Isethionate; D-Methionine; Sorbitol; Hg2+; Sucrose; Maltose; Nitrite; MOPS; Ala-His; Uracil; Ursin; Cys-Gly; H2S2O3; L-Glutamine; Ala-Gln; L-Valine; Cd2+; Cbl; L-alanylglycine; Ala-Leu; L-Methionine S-oxide; L-Glutamate; GLUM; L-Arabinose; Pb; L-Methionine; CO2; Succinate; Vitamin B12r; L-Arginine; Gly-Tyr; ala-L-asp-L; Gly-Leu; methanesulfonate; ala-L-glu-L; L-Lysine; Nitrate; gly-glu-L; met-L-ala-L; ocdca; Palmitate; Aminoethanol; L-Leucine; 4-Hydroxy-benzylalcohol; D-Ribose; gly-pro-L; Myristic acid; PPi; Putrescine; TRHL; L-Proline; ethanesulfonate; Salicin; L-Isoleucine; Dulcose; D-Mannose; Nicotinamide ribonucleotide; butanesulfonate; ala-L-Thr-L; Fe(III)dicitrate; gly-asn-L; Citrate; D-Fructose.

Boundary reactions, extracellular space, both ways: Ca2+; O2; H+; Sulfate; Cl-; Mn2+; fe3; K+; Co2+; Phosphate; Cu2+; Mg; Zn2+; D-Glucose; NH3; Na+; H2O.

Boundary reactions, cytosol, leaves the system: Biomass; glycogen(n-1); S-Adenosyl-4-methylthio-2-oxobutanoate.